Organism: Pseudooctadecabacter jejudonensis. Proteins placed by automatic annotation (unreviewed entries).

Member: glucose-6-phosphate isomerase (EC 5.3.1.9). Genes: pgi (PSJ8397_00293, A0A1Y5RDB6)
  alpha-D-glucose 6-phosphate = beta-D-fructose 6-phosphate [RHEA:11816]
Member: triose-phosphate isomerase (EC 5.3.1.1). Genes: tpiA (PSJ8397_00088, A0A1Y5R8D4)
  D-glyceraldehyde 3-phosphate = dihydroxyacetone phosphate [RHEA:18585]
Member: phosphoenolpyruvate carboxykinase (ATP) (EC 4.1.1.49). Genes: pckA (PSJ8397_01256, A0A1Y5RZD9)
  oxaloacetate + ATP = phosphoenolpyruvate + ADP + CO2 [RHEA:18617]
Member: pyruvate carboxylase (EC 6.4.1.1). Genes: cfiB (PSJ8397_00743, A0A1Y5RQF7)
  hydrogencarbonate + pyruvate + ATP = oxaloacetate + ADP + phosphate + H(+) [RHEA:20844]

Pathway: gluconeogenesis (carbohydrate biosynthesis) in Pseudooctadecabacter jejudonensis.
